Organism: Triticum aestivum
Source: MapMan bin assignment (PLAZA 5.0)

Protein (3):
LOC123085442, LOC123092604, LOC123097911

Tethering protein (6):
LOC123104612 LOC123112884 LOC123122389 LOC123148925 LOC123161154 LOC123169767

MapMan bin: Lipid metabolism > lipid trafficking > endoplasmic reticulum-plasma membrane lipid transfer
Identifier: 5.8.1
Parent bin: Lipid metabolism > lipid trafficking
Child terms with annotated genes: Lipid metabolism > lipid trafficking > endoplasmic reticulum-plasma membrane lipid transfer > lipid transfer protein (ORP3a) (3); Lipid metabolism > lipid trafficking > endoplasmic reticulum-plasma membrane lipid transfer > endoplasmic reticulum-plasma membrane tethering protein (SYTa/b/c) (6)
